Organism: Homo sapiens
Category: Metabolite Pathway / Metabolic

Description:
(7E)-octadec-7-enedioylcarnitine is an acylcarnitine. The general role of acylcarnitines is to transport acyl-groups, organic acids and fatty acids, from the cytoplasm into the mitochondria so that they can be broken down to produce energy. As part of this process, (7E)-octadec-7-enedioic acid is first transported into the cell via the long-chain fatty acid transport protein 1 (FATP1). Once inside the cell it undergoes a reaction to form an acyl-CoA derivative called (7E)-octadec-7-enedioyl-CoA. This reaction is facilitated by the long-chain fatty-acid CoA ligase 1 protein, which adds a CoA moiety to appropriate acyl groups. Many acyl-CoA groups will then further react with other zwitterionic compounds such as carnitine (to form acylcarnitines) and amino acids (to form acyl amides). The carnitine needed to form acylcarnitines inside the cell is transported into the cell by the organic cation/carnitine transporter 2. In forming an acylcarnitine derivative, (7E)-octadec-7-enedioyl-CoA reacts with L-carnitine to form (7E)-octadec-7-enedioylcarnitine. This reaction is catalyzed by carnitine O-palmitoyltransferase. This enzyme resides in the mitochondrial outer membrane. While this reaction takes place, the (7E)-octadec-7-enedioylcarnitine is moved into the mitochondrial intermembrane space. Following the reaction, the newly synthesized acylcarnitine is transported into the mitochondrial matrix by a mitochondrial carnitine/acylcarnitine carrier protein found in the mitochondrial inner membrane. Once in the matrix, (7E)-octadec-7-enedioylcarnitine can react with the carnitine O-palmitoyltransferase 2 enzyme found in the mitochondrial inner membrane to once again form (7E)-octadec-7-enedioyl-CoA and L-carnitine. (7E)-octadec-7-enedioyl-CoA then enters into the mitochondrial beta-oxidation pathway to form aceytl-CoA. Acetyl-CoA can go on to enter the TCA cycle, or it can react with L-carnitine to form L-acetylcarnitine in a reaction catalyzed by Carnitine O-acetyltransferase. This reaction can occur in both directions, and L-acetylcarnitine and CoA can react to form acetyl-CoA and L-carnitine in certain circumstances. Finally, acetyl-CoA in the cytosol can be catalyzed by acetyl-CoA carboxylase 1 to form malonyl-CoA, which inhibits the action of carnitine O-palmitoyltransferase 1, thereby preventing (7E)-octadec-7-enedioylcarnitine from forming and thereby preventing it from being transported into the mitochondria.

Reactions among these elements:
1. Malonyl-CoA => Acetyl-CoA + Carbon dioxide; enzyme: Malonyl-CoA decarboxylase, mitochondrial (MLYCD)
2. Acetyl-CoA + L-Carnitine <=> L-Acetylcarnitine + Coenzyme A; enzyme: Carnitine O-acetyltransferase (CRAT)
3. L-Acetylcarnitine + L-Carnitine => Acetyl-CoA + Coenzyme A; enzyme: Carnitine O-acetyltransferase (CRAT)
4. Acetyl-CoA => Malonyl-CoA; enzyme: Acetyl-CoA carboxylase 1 (ACACA)

Proteins:
Carnitine O-palmitoyltransferase 1, liver isoform (CPT1A, P50416); Long-chain fatty acid transport protein 1 (SLC27A1, Q6PCB7); Mitochondrial carnitine/acylcarnitine carrier protein (SLC25A20, O43772); Long-chain-fatty-acid--CoA ligase 1 (ACSL1, P33121); Acetyl-CoA carboxylase 1 (ACACA, Q13085); Malonyl-CoA decarboxylase, mitochondrial (MLYCD, O95822); Carnitine O-palmitoyltransferase 2, mitochondrial (CPT2, P23786); Carnitine O-acetyltransferase (CRAT, P43155); Transporter

Genes in the diagram:
SLC22A5

Compounds and other labels in the diagram:
Acetyl-CoA; Adenosine monophosphate; Adenosine triphosphate; Biotin; Carbon dioxide; Coenzyme A; Fatty Acids; L-Acetylcarnitine; L-Carnitine; Magnesium; Malonyl-CoA; Manganese; Pyrophosphate

References:
PMID 1607358, PMID 8584017, PMID 14702039, PMID 12189492, PMID 7892212

Pathway: Acylcarnitine (7E)-octadec-7-enedioylcarnitine (SMP0124330, PW125786)